L-arginine biosynthesis in Thermoflavimicrobium dichotomicum

Class: Amino-acid biosynthesis. Proteins placed by automatic annotation (unreviewed entries).

Sub-pathway: N(2)-acetyl-L-ornithine from L-glutamate
Step 1 of 4: amino-acid N-acetyltransferase (EC 2.3.1.1); glutamate N-acetyltransferase (EC 2.3.1.35). Genes: argJ (SAMN05421852_10514, A0A1I3NXM4)
  L-glutamate + acetyl-CoA = N-acetyl-L-glutamate + CoA + H(+) [RHEA:24292]
  N(2)-acetyl-L-ornithine + L-glutamate = N-acetyl-L-glutamate + L-ornithine [RHEA:15349]
Step 2 of 4: acetylglutamate kinase (EC 2.7.2.8). Genes: argB (SAMN05421852_10515, A0A1I3NXS0)
  N-acetyl-L-glutamate + ATP = N-acetyl-L-glutamyl 5-phosphate + ADP [RHEA:14629]
Step 3 of 4: N-acetyl-gamma-glutamyl-phosphate reductase (EC 1.2.1.38). Genes: argC (SAMN05421852_10513, A0A1I3NYA5)
  N-acetyl-L-glutamate 5-semialdehyde + phosphate + NADP(+) = N-acetyl-L-glutamyl 5-phosphate + NADPH + H(+) [RHEA:21588]
Step 4 of 4: acetylornithine transaminase (EC 2.6.1.11). Genes: argD (SAMN05421852_10516, A0A1I3NYP9)
  N(2)-acetyl-L-ornithine + 2-oxoglutarate = N-acetyl-L-glutamate 5-semialdehyde + L-glutamate [RHEA:18049]

Sub-pathway: carbamoyl phosphate from bicarbonate
Step 1 of 1: carbamoyl-phosphate synthase (glutamine-hydrolyzing) (EC 6.3.5.5). Genes: carA (SAMN05421852_11477, A0A1I3SVK1)
  hydrogencarbonate + L-glutamine + 2 ATP + H2O = carbamoyl phosphate + L-glutamate + 2 ADP + phosphate + 2 H(+) [RHEA:18633]
  L-glutamine + H2O = L-glutamate + NH4(+) [RHEA:15889]
Step 1 of 1: carbamoyl-phosphate synthase (glutamine-hydrolyzing) (EC 6.3.5.5); carbamoyl-phosphate synthase (ammonia) (EC 6.3.4.16). Genes: carB (SAMN05421852_11476, A0A1I3SVI4)
  hydrogencarbonate + L-glutamine + 2 ATP + H2O = carbamoyl phosphate + L-glutamate + 2 ADP + phosphate + 2 H(+) [RHEA:18633]
  hydrogencarbonate + NH4(+) + 2 ATP = carbamoyl phosphate + 2 ADP + phosphate + 2 H(+) [RHEA:18029]

Sub-pathway: L-arginine from L-ornithine and carbamoyl phosphate
Step 2 of 3: argininosuccinate synthase (EC 6.3.4.5). Genes: argG (SAMN05421852_10518, A0A1I3NZL9)
  L-citrulline + L-aspartate + ATP = 2-(N(omega)-L-arginino)succinate + AMP + diphosphate + H(+) [RHEA:10932]
Step 3 of 3: argininosuccinate lyase (EC 4.3.2.1). Genes: argH (SAMN05421852_10519, A0A1I3NYG3), argH (SAMN05421852_11743, A0A1I3TE57)
  2-(N(omega)-L-arginino)succinate = fumarate + L-arginine [RHEA:24020]

Not placed at a step:
Other members. Genes: argR (SAMN05421852_10778, A0A1I3Q9B6)
